Lipoprotein biosynthesis (signal peptide cleavage) in Candidatus Riesia pediculicola USDA

Class: Protein modification. Proteins placed by automatic annotation (unreviewed entries).

Other members. Genes: lspA (RIEPE_0554, D4G8X8)
